Carbohydrate-active enzymes of one genome, by CAZy family (locus or protein name [GenBank protein]).
Glycoside Hydrolases (GH) in 50 proteins; GlycosylTransferases (GT) in 61 proteins; Polysaccharide Lyases (PL) in 1 proteins; Carbohydrate Esterases (CE) in 4 proteins; Carbohydrate-Binding Modules (CBM) in 3 proteins

GH1 (1): β-glucosidase (Atu4485;AGR_L_770) [AAL45279.1]
GH2 (2): Atu2575 [AAL43556.1]; β-mannosidase (ManA; AfMan2; Atu1523) [AAL42528.1]
GH3 (1): Atu1709 [AAL42709.1]
GH4 (2): Atu4660 (MelA) [AAL45454.1]; Atu4665 (MelA) [AAK88782.2]
GH8 (1): Atu3307 (CelC) [AAL44120.1]
GH10 (1): Atu2371 (XynA) [AAL43359.1]
GH13 (4): Atu3914 / AGR_L_1863 (AmyA) [AAK89505.2]; Atu2295 (BglA; AglA) [AAL43284.1]; Atu0594 (AglA) [AAK86405.2]; Atu6135 (SplA) [AAL46371.1]
GH15 (1): Atu4833 [AAL45627.1]
GH16 (2): Atu3564 [AAK89834.2]; Atu4055 (ExoK) [AAK89373.1]
GH19 (1): Atu8140 [AAK86758.2]
GH20 (1): Atu2596 [AAL43577.1]
GH23 (4): Atu3093 / AGR_L_3431 [AAK90290.2]; Atu2112 (Slt) [AAL43102.1]; Atu1022 [AAL42035.1]; Atu2117 [AAL43107.1]
GH25 (2): Atu2121 (Lyc) [AAL43111.1]; Atu0233 [AAL41255.1]
GH26 (2): Atu3312 [AAL44125.1]; AGR_L_3016p [AAK90080.1]
GH28 (2): Atu3129 (PglA; PicA; Pgu1) [AAL43945.1]; Atu4560 (PglB) [AAL45354.1]
GH31 (1): Atu3285 [AAL44101.1]
GH32 (1): Atu0944 (CscA) [AAL41958.1]
GH33 (1): Atu5072 [AAK90448.2]
GH51 (1): Atu3104 (ArfA) [AAL43920.1]
GH102 (1): MltA (Atu0009;AGR_C_15) [AAL41040.1]
GH103 (4): Atu2489 [AAK88222.2]; Atu0092 (MltB) [AAK85912.1]; Atu2122 (MltB) [AAK87869.1]; Atu3779 (MltB; MltB3) [AAK89629.1]
GH105 (2): Atu4561 / AGR_L_618p (BglB) [AAK88882.1]; Atu3128 [AAK90258.2]
GH127 (1): Atu5082 [AAK90459.1]
GH140 (1): Atu4810 [AAK88639.1]
GH154 (1): Atu3108 [AAK90275.1]
GHnc (4): Atu0572 [AAK86383.2]; Atu2451 [AAK88188.2]; Atu6167 (Virb1) [AAK90928.2]; Atu3553 [AAK89846.2]
GT1 (2): Atu2590 [AAK88313.1]; Atu2592 / AGR_C_4697 (RedA) [AAL43573.1]
GT2 (19): Atu5090 [AAK90467.1]; Atu3056 [AAL43872.1]; celA [AAL44122.1]; Atu3314 [AAL44127.1]; ExoO [AAL44852.1]; ExoM [AAL44853.1]; ExoA [AAL44854.1]; Atu4058 (exoW) [AAL44859.1]; Atu4060 (exoU) [AAK89368.1]; Atu4608 [AAL45402.1]; Atu4609 [AAL45403.1]; Atu4614 (WbbL) [AAL45408.1]; PssF [AAL45600.1]; ExoM [AAL43361.1]; Atu2222 [AAL43211.1]; Atu0478 [AAL41497.1]; AGR_L_533p [AAK88833.1]; AGR_C_4308p [AAK88112.1]; Atu2372 [WP_236762278.1]
GT2+GT4 (1): AGR_L_534 [AAK88834.1]
GT4 (16): Atu3271 [AAL44087.1]; Atu3551 [AAL44363.1]; Atu3558 / AGR_L_2546 [AAL44370.1]; Atu3559 [AAL44371.1]; Atu3560 [AAL44372.1]; Atu4613 (wbnE) [AAL45406.1]; Atu4809 [AAL45603.1]; bme6 [AAL45609.1]; bme7 [AAL45610.1]; Atu4817 [AAL45611.1]; Atu2591 (redB) [AAK88314.1]; Atu2583 [AAL43564.1]; Bifunctional glucosyl/glucuronyltransferase (Atu2297) [AAL43286.1]; LpcC [AAK87929.1]; Atu1237 [AAK87034.1]; Hexosyltransferases (Atu0661) [AAL41677.1]
GT5 (2): glgA [AAK90661.1]; glgA [AAL44876.1]
GT19 (1): LpxB [AAL42392.1]
GT21 (1): UDP-Gal: mono- and digalactosyldiacylglycerol synthase / UDP-Glc: monoglycosyldiacylglycerol (Gcs; AtGcs; UgcG; AGR_C_3323; Atu1808) [AAL42806.1]
GT25 (2): Atu1799 [AAK87569.2]; Atu2058 [AAL43049.1]
GT26 (1): Atu2375 (exoT) [AAL43363.1]
GT28 (1): MurG [AAL43085.1]
GT30 (1): KdtA [AAL41711.1]
GT32 (2): Atu2585 [AAK88308.2]; Atu0842 [AAL41856.1]
GT35 (1): GlgP [AAL44879.1]
GT41 (1): Atu3976 [AAK89450.1]
GT51 (5): Atu3694 (PBP1c; Atu_3694) [AAL44506.1]; Atu2720 (MtgA; Atu_2720) [AAL43701.1]; Atu1341 (MrcA; PBP1a; Atu_1341) [AAL42347.1]; Atu0931 (PBP1b2; Atu_0931) [AAL41945.1]; Atu0103 (PbpC; PBP1b1; Atu_0103) [AAL41128.1]
GT84+GH189+GH94 (1): cyclic β-1,2-glucan synthase (Cgs; ChvB; Atu2730) [AAK88447.2]
GT119 (1): Atu2095 (FtsW) [AAK87845.1]
GT121 (1): Atu0481 (ExoQ) [AAK86294.2]
GTnc (1): TagA (fragment) [AAL41604.1]
PL15 (1): exotype alginate lyase (Atu3025) [AAL43841.1]
CE4 (2): Atu2421 [AAL43409.1]; Atu2328 [AAL43317.1]
CE9 (1): NagA [AAL43589.1]
CE11 (1): Atu2085 [AAL43076.1]
CBM48+GH13 (3): Atu5284 (GlgB;Aamy) [AAL45973.1]; Atu4073 (GlgX) [AAL44874.1]; Atu4077 (GlgB) [AAL44878.1]

Name of this entry: Agrobacterium fabrum str. C58.